4 hydroxyphenylacetate catabolism in Streptococcus ovis DSM 16829
Subsystem of EMBL GEMs Streptococcus ovis DSM 16829, a genome-scale metabolic model of Streptococcus ovis DSM 16829. It holds 6 reactions and 1 gene.
The model file names no subsystems; reactions are grouped by the subsystem or pathway that their identifiers have in BiGG, VMH, KEGG or MetaCyc, so a group may be only a fragment of its pathway.

1. 2hh24dd hydratase (2HH24DDH)
   H2O + 2-Hydroxyhepta-2-4-dienedioate → 4-Hydroxy-2-ketopimelate  (cytosol)

2. 4h2kpi Lyase (4H2KPILY), EC 4.1.2.52
   4-Hydroxy-2-ketopimelate → Pyruvate + Succinic semialdehyde  (cytosol)

3. 4 hydroxyphenylacetate 3 monooxygenase FADH2 (4HOXPACMOF), EC 1.14.14.9
   Flavin adenine dinucleotide reduced + O2 + 4-Hydroxyphenylacetate → Flavin adenine dinucleotide oxidized + H2O + 3-4-Dihydroxyphenylacetate  (cytosol)

4. 3 4 dihydroxyphenylacetate 2 3 dioxygenase (DHPDO), EC 1.13.11.15
   O2 + 3-4-Dihydroxyphenylacetate → H+ + 2-Hydroxy-5-carboxymethylmuconate-Semialdehyde  (cytosol)

5. 4 carboxy 2 hydroxymuconate 6 semialdehyde dehydrogenase (CMCMSAD), EC 1.2.1.60
   H2O + Nicotinamide adenine dinucleotide + 2-Hydroxy-5-carboxymethylmuconate-Semialdehyde → 2 H+ + Nicotinamide adenine dinucleotide - reduced + 5-Carboxymethyl-2-hydroxymuconate  (cytosol)
   Genes: WP_018377455.1

6. 5 carboxymethyl 2 hydroxymuconate delta isomerase (CMHMI), EC 5.3.3.10
   5-Carboxymethyl-2-hydroxymuconate → 5-Carboxy-2-oxohept-3-enedioate  (cytosol)